Lipoate biosynthesis in Evansella cellulosilytica DSM 2522

Genome GCF_000177235.2 (Bacilli); 2 of 3 orthologous groups present.

- LipA, Lipoate synthase (COG0320; EC 2.8.1.8): BCELL_RS16975 (WP_013489994.1, 293 aa)
  [[Fe-S] cluster scaffold protein carrying a second [4Fe-4S](2+) cluster] + N(6)-octanoyl-L-lysyl-[protein] + 2 oxidized [2Fe-2S]-[ferredoxin] + 2 S-adenosyl-L-methionine + 4 H(+) = [[Fe-S] cluster scaffold protein] + N(6)-[(R)-dihydrolipoyl]-L-lysyl-[protein] + 4 Fe(3+) + 2 hydrogen sulfide + 2 5'-deoxyadenosine + 2 L-methionine + 2 reduced [2Fe-2S]-[ferredoxin]
- LplA, Lipoate-protein ligase A (COG0095; EC 6.3.1.20): BCELL_RS07820 (WP_013488151.1, 328 aa), BCELL_RS08515 (WP_013488290.1, 276 aa), BCELL_RS20390 (WP_013490685.1, 276 aa)
  L-lysyl-[lipoyl-carrier protein] + (R)-lipoate + ATP = N(6)-[(R)-lipoyl]-L-lysyl-[lipoyl-carrier protein] + AMP + diphosphate + H(+)
Not found in this genome: LipB (COG0321)
